# Lipid metabolism > lipid degradation > fatty acid degradation > auxiliary degradation activities > acyl-CoA thioesterase

Organism: Erigeron canadensis
Source: MapMan bin assignment (PLAZA 5.0)

Genes assigned to this bin (2):
- ECA234G2589
- ECA234G3856

Identifier: 5.7.3.5.4
Parent bin: Lipid metabolism > lipid degradation > fatty acid degradation > auxiliary degradation activities
